One subsystem of AGORA2 Collinsella aerofaciens ERR2230147, a genome-scale metabolic model of Collinsella aerofaciens ERR2230147, version 2.01: 18 reactions and 5 genes.

- L-alanyl-L-aspartate + H2O ⇌ L-alanine + L-aspartate in the cytosol. Hydrolysis of L-alanyl-L-aspartate (EC 3.4.11.23), encoded by (ERR2230147.contigs.RAST.CDS.1321 or ERR2230147.contigs.RAST.CDS.1129) or (ERR2230147.contigs.RAST.CDS.1936 or ERR2230147.contigs.RAST.CDS.1046) or ERR2230147.contigs.RAST.CDS.201.
- L-alanyl-L-glutamine + H2O ⇌ L-alanine + L-glutamine in the cytosol. Hydrolysis of L-alanyl-L-glutamine (EC 3.4.11.23), encoded by (ERR2230147.contigs.RAST.CDS.1321 or ERR2230147.contigs.RAST.CDS.1129) or (ERR2230147.contigs.RAST.CDS.1046 or ERR2230147.contigs.RAST.CDS.1936) or ERR2230147.contigs.RAST.CDS.201.
- L-alanyl-L-glutamate + H2O ⇌ L-alanine + L-glutamate in the cytosol. Hydrolysis of L-alanyl-L-glutamate (EC 3.4.11.23), encoded by (ERR2230147.contigs.RAST.CDS.1129 or ERR2230147.contigs.RAST.CDS.1321) or (ERR2230147.contigs.RAST.CDS.1936 or ERR2230147.contigs.RAST.CDS.1046) or ERR2230147.contigs.RAST.CDS.201.
- L-alanylglycine + H2O ⇌ L-alanine + Glycine in the cytosol. Hydrolysis of L-alanylglycine (EC 3.4.11.23), encoded by (ERR2230147.contigs.RAST.CDS.1321 or ERR2230147.contigs.RAST.CDS.1129) or (ERR2230147.contigs.RAST.CDS.1046 or ERR2230147.contigs.RAST.CDS.1936) or ERR2230147.contigs.RAST.CDS.201.
- L-alanyl-L-histidine + H2O ⇌ L-alanine + L-histidine in the cytosol. Hydrolysis of L-alanyl-L-histidine (EC 3.4.11.23), encoded by (ERR2230147.contigs.RAST.CDS.1129 or ERR2230147.contigs.RAST.CDS.1321) or (ERR2230147.contigs.RAST.CDS.1936 or ERR2230147.contigs.RAST.CDS.1046) or ERR2230147.contigs.RAST.CDS.201.
- L-alanyl-L-leucine + H2O ⇌ L-alanine + L-leucine in the cytosol. Hydrolysis of L-alanyl-L-leucine (EC 3.4.11.23), encoded by (ERR2230147.contigs.RAST.CDS.1129 or ERR2230147.contigs.RAST.CDS.1321) or (ERR2230147.contigs.RAST.CDS.1046 or ERR2230147.contigs.RAST.CDS.1936) or ERR2230147.contigs.RAST.CDS.201.
- L-alanyl-L-threonine + H2O ⇌ L-alanine + L-threonine in the cytosol. Hydrolysis of L-alanyl-L-threonine (EC 3.4.11.23), encoded by (ERR2230147.contigs.RAST.CDS.1321 or ERR2230147.contigs.RAST.CDS.1129) or (ERR2230147.contigs.RAST.CDS.1936 or ERR2230147.contigs.RAST.CDS.1046) or ERR2230147.contigs.RAST.CDS.201.
- H2O + L-methionyl-L-alanine ⇌ L-alanine + L-methionine in the cytosol. Hydrolysis of L-methionyl-L-alanine (EC 3.4.11.23), encoded by (ERR2230147.contigs.RAST.CDS.1321 or ERR2230147.contigs.RAST.CDS.1129) or (ERR2230147.contigs.RAST.CDS.1936 or ERR2230147.contigs.RAST.CDS.1046) or ERR2230147.contigs.RAST.CDS.201.
- Glycyl-L-methionine + H2O ⇌ Glycine + L-methionine in the cytosol. Hydrolysis of Glycyl-L-methionine (EC 3.4.11.23), encoded by (ERR2230147.contigs.RAST.CDS.1321 or ERR2230147.contigs.RAST.CDS.1129) or (ERR2230147.contigs.RAST.CDS.1936 or ERR2230147.contigs.RAST.CDS.1046) or ERR2230147.contigs.RAST.CDS.201.
- Glycyl-L-asparagine + H2O ⇌ L-asparagine + Glycine in the cytosol. Hydrolysis of Glycyl-L-asparagine (EC 3.4.11.23), encoded by (ERR2230147.contigs.RAST.CDS.1321 or ERR2230147.contigs.RAST.CDS.1129) or (ERR2230147.contigs.RAST.CDS.1046 or ERR2230147.contigs.RAST.CDS.1936) or ERR2230147.contigs.RAST.CDS.201.
- Glycyl-L-aspartate + H2O ⇌ L-aspartate + Glycine in the cytosol. Hydrolysis of Glycyl-L-aspartate (EC 3.4.11.23), encoded by (ERR2230147.contigs.RAST.CDS.1321 or ERR2230147.contigs.RAST.CDS.1129) or (ERR2230147.contigs.RAST.CDS.1936 or ERR2230147.contigs.RAST.CDS.1046) or ERR2230147.contigs.RAST.CDS.201.
- Glycyl-L-glutamine + H2O ⇌ L-glutamine + Glycine in the cytosol. Hydrolysis of Glycyl-L-glutamine (EC 3.4.11.23), encoded by (ERR2230147.contigs.RAST.CDS.1321 or ERR2230147.contigs.RAST.CDS.1129) or (ERR2230147.contigs.RAST.CDS.1046 or ERR2230147.contigs.RAST.CDS.1936) or ERR2230147.contigs.RAST.CDS.201.
- Glycyl-L-glutamate + H2O ⇌ L-glutamate + Glycine in the cytosol. Hydrolysis of Glycyl-L-glutamate (EC 3.4.11.23), encoded by (ERR2230147.contigs.RAST.CDS.1321 or ERR2230147.contigs.RAST.CDS.1129) or (ERR2230147.contigs.RAST.CDS.1936 or ERR2230147.contigs.RAST.CDS.1046) or ERR2230147.contigs.RAST.CDS.201.
- Glycylleucine + H2O ⇌ Glycine + L-leucine in the cytosol. Hydrolysis of Glycylleucine (EC 3.4.11.2), encoded by (ERR2230147.contigs.RAST.CDS.1321 or ERR2230147.contigs.RAST.CDS.1129) or (ERR2230147.contigs.RAST.CDS.1936 or ERR2230147.contigs.RAST.CDS.1046) or ERR2230147.contigs.RAST.CDS.201.
- Glycylphenylalanine + H2O ⇌ Glycine + L-phenylalanine in the cytosol. Hydrolysis of Glycylphenylalanine (EC 3.4.11.2), encoded by (ERR2230147.contigs.RAST.CDS.1321 or ERR2230147.contigs.RAST.CDS.1129) or (ERR2230147.contigs.RAST.CDS.1046 or ERR2230147.contigs.RAST.CDS.1936) or ERR2230147.contigs.RAST.CDS.201.
- Glycylproline + H2O ⇌ Glycine + L-proline in the cytosol. Hydrolysis of Prolylglycine (EC 3.4.13.18), encoded by (ERR2230147.contigs.RAST.CDS.1129 or ERR2230147.contigs.RAST.CDS.1321) or (ERR2230147.contigs.RAST.CDS.1046 or ERR2230147.contigs.RAST.CDS.1936) or ERR2230147.contigs.RAST.CDS.201.
- Glycyl-L-tyrosine + H2O ⇌ Glycine + L-tyrosine in the cytosol. Hydrolysis of Glycyl-L-tyrosine (EC 3.4.11.23), encoded by (ERR2230147.contigs.RAST.CDS.1321 or ERR2230147.contigs.RAST.CDS.1129) or (ERR2230147.contigs.RAST.CDS.1936 or ERR2230147.contigs.RAST.CDS.1046) or ERR2230147.contigs.RAST.CDS.201.
- Gly-Cys + H2O → L-cysteine + Glycine in the cytosol. Gly-Cys aminopeptidase, encoded by (ERR2230147.contigs.RAST.CDS.1129 or ERR2230147.contigs.RAST.CDS.1321) or (ERR2230147.contigs.RAST.CDS.1936 or ERR2230147.contigs.RAST.CDS.1046) or ERR2230147.contigs.RAST.CDS.201.

Genes: ERR2230147.contigs.RAST.CDS.1321, ERR2230147.contigs.RAST.CDS.1129, ERR2230147.contigs.RAST.CDS.1936, ERR2230147.contigs.RAST.CDS.1046, ERR2230147.contigs.RAST.CDS.201

Subsystem: Peptide metabolism